Organism: Erythrobacter aureus. Proteins placed by automatic annotation (unreviewed entries).

Other members. Genes: lspA (DVR09_03090, A0A345YHN8)

Pathway: lipoprotein biosynthesis (signal peptide cleavage) (protein modification) in Erythrobacter aureus.
